# Ankib1
Organism: Mus musculus (translated from human by orthology)
Evidence: text mining, prediction, high-throughput screens or automatic expansion of pathway diagrams; not curated as such by hand
Identifier: Q6ZPS6
Protein name: Ankyrin repeat and IBR domain-containing protein 1

Text-mined or predicted regulation:
- Transcription factors without a cited paper, each regulates transcription of Ankib1: Ctcf, E2f1, E2f4, Egr1, Hnf4a, Mitf, Tfap2c [PAZAR, DoRothEA confidence D]; Nr2c2 [HOCOMOCO, ReMap, DoRothEA confidence C]; Stat1 [ARACNe-GTEx, PAZAR, DoRothEA confidence D]